# Vesicle trafficking > endocytic trafficking > Retromer-mediated protein recycling

Organism: Capsicum annuum
Source: MapMan bin assignment (PLAZA 5.0)

Vesicle trafficking > endocytic trafficking > Retromer-mediated protein recycling > Retromer complex (8):
- CAN.G1274.34
- CAN.G1305.7
- CAN.G1311.1
- CAN.G1925.1
- CAN.G333.2
- CAN.G354.47
- CAN.G414.2
- CAN.G843.52

Vesicle trafficking > endocytic trafficking > Retromer-mediated protein recycling > regulatory factor (SNX1) (1):
- CAN.G397.82

Vesicle trafficking > endocytic trafficking > Retromer-mediated protein recycling > regulatory factor (SNX2) (2):
- CAN.G1413.2
- CAN.G3.31

Vesicle trafficking > endocytic trafficking > Retromer-mediated protein recycling > BLOC-1 regulatory complex (2):
CAN.G93.47, CAN.G1358.8

Identifier: 22.4.2
Parent bin: Vesicle trafficking > endocytic trafficking
Child terms with annotated genes: Vesicle trafficking > endocytic trafficking > Retromer-mediated protein recycling > Retromer complex (8); Vesicle trafficking > endocytic trafficking > Retromer-mediated protein recycling > regulatory factor (SNX1) (1); Vesicle trafficking > endocytic trafficking > Retromer-mediated protein recycling > regulatory factor (SNX2) (2); Vesicle trafficking > endocytic trafficking > Retromer-mediated protein recycling > BLOC-1 regulatory complex (2)
